# Cell wall organisation > sporopollenin > exine wall formation > exine patterning factor (NEF1)

Organism: Oryza sativa ssp. japonica
Source: MapMan bin assignment (PLAZA 5.0)

Genes assigned to this bin (1):
- LOC4350628 (uncharacterized LOC4350628)

Identifier: 21.8.3.2
Parent bin: Cell wall organisation > sporopollenin > exine wall formation
